FAD biosynthesis in Imtechella halotolerans K1

Class: Cofactor biosynthesis. Proteins placed by automatic annotation (unreviewed entries).

Sub-pathway: FAD from FMN
Step 1 of 1: FAD synthase (EC 2.7.7.2); riboflavin kinase (EC 2.7.1.26). Genes: W5A_03289 (I0WHR8)
  FMN + ATP + H(+) = FAD + diphosphate [RHEA:17237]
  riboflavin + ATP = FMN + ADP + H(+) [RHEA:14357]
